# Vitamin B6 metabolism - Mycolicibacterium phocaicum
KEGG pathway mphu00750
Organism: Mycolicibacterium phocaicum (Prokaryotes > Bacteria > Actinomycetota > Mycolicibacterium)
Genes are placed on KEGG's reference pathway by orthology. The organism may not use every step.
Class: Metabolism > Metabolism of cofactors and vitamins

Reactions
- 2-Oxo-3-hydroxy-4-phosphobutanoate <=> O-Phospho-4-hydroxy-L-threonine. O-Phospho-4-hydroxy-L-threonine + 2-Oxoglutarate <=> 2-Oxo-3-hydroxy-4-phosphobutanoate + L-Glutamate (R05085, EC 2.6.1.52). Catalysed by phosphoserine aminotransferase: serC (MPHO_29530).
- Pyridoxine phosphate => Pyridoxal phosphate. Pyridoxine phosphate + Oxygen <=> Hydrogen peroxide + Pyridoxal phosphate (R00278, EC 1.4.3.5). Catalysed by pyridoxamine 5'-phosphate oxidase: pdxH (MPHO_29450).
- D-Ribose 5-phosphate + D-Glyceraldehyde 3-phosphate + L-Glutamine => Pyridoxal phosphate. D-Ribose 5-phosphate + D-Glyceraldehyde 3-phosphate + L-Glutamine <=> Pyridoxal phosphate + L-Glutamate + 3 H2O + Orthophosphate (R10089, EC 4.3.3.6). Catalysed by pyridoxal 5'-phosphate synthase pdxS subunit: pdxS (MPHO_11490); pyridoxal 5'-phosphate synthase pdxT subunit: pdxT (MPHO_11470).
- O-Phospho-4-hydroxy-L-threonine => 4-Hydroxy-L-threonine. O-Phospho-4-hydroxy-L-threonine + H2O <=> 4-Hydroxy-L-threonine + Orthophosphate (R05086, EC 4.2.3.1). Catalysed by threonine synthase: thrC_1 (MPHO_01090), thrC_2 (MPHO_23200).
- Pyridoxine <=> Pyridoxal. Pyridoxine + NADP+ <=> Pyridoxal + NADPH + H+ (R01708, EC 1.1.1.65). Catalysed by pyridoxine 4-dehydrogenase: MPHO_41630.
- Pyridoxine <=> Pyridoxal. Pyridoxine + Oxygen <=> Pyridoxal + Hydrogen peroxide (R01711, EC 1.4.3.5). Catalysed by pyridoxamine 5'-phosphate oxidase: pdxH.
- Pyridoxamine phosphate => Pyridoxal phosphate. Pyridoxamine phosphate + H2O + Oxygen <=> Pyridoxal phosphate + Ammonia + Hydrogen peroxide (R00277, EC 1.4.3.5). Catalysed by pyridoxamine 5'-phosphate oxidase: pdxH.
- Pyridoxamine <=> Pyridoxal. Pyridoxamine + H2O + Oxygen <=> Pyridoxal + Ammonia + Hydrogen peroxide (R01710, EC 1.4.3.5). Catalysed by pyridoxamine 5'-phosphate oxidase: pdxH.

Modules complete in this genome
- Pyridoxal phosphate biosynthesis, R5P + glyceraldehyde-3P + glutamine => pyridoxal-P (M00916)
